AGORA2 Dorea longicatena ERR1022309: Exchange/demand reaction
Organism: Dorea longicatena ERR1022309
126 reactions and 115 genes.

reaction | equation | compartment | EC | gene rule | PMID
Demand for ATP, Cytosolic | ATP + H2O => ADP + H+ + phosphate | cytosol | - | - | -
DNA replication | => DNA replication | cytosol | - | ERR1022309.contigs.RAST.CDS.2885 and ERR1022309.contigs.RAST.CDS.2584 and unknown gene and ERR1022309.contigs.RAST.CDS.539 and (ERR1022309.contigs.RAST.CDS.339 or ERR1022309.contigs.RAST.CDS.426 or ERR1022309.contigs.RAST.CDS.1659 or ERR1022309.contigs.RAST.CDS.1929) and (ERR1022309.contigs.RAST.CDS.1016 or ERR1022309.contigs.RAST.CDS.1158 or ERR1022309.contigs.RAST.CDS.629) and unknown gene and ERR1022309.contigs.RAST.CDS.543 and ERR1022309.contigs.RAST.CDS.2015 and (ERR1022309.contigs.RAST.CDS.120 or ERR1022309.contigs.RAST.CDS.1090) and (ERR1022309.contigs.RAST.CDS.1059 or ERR1022309.contigs.RAST.CDS.449) and ERR1022309.contigs.RAST.CDS.514 and (ERR1022309.contigs.RAST.CDS.2611 or ERR1022309.contigs.RAST.CDS.605) and (ERR1022309.contigs.RAST.CDS.540 or ERR1022309.contigs.RAST.CDS.2856) and ERR1022309.contigs.RAST.CDS.813 and ERR1022309.contigs.RAST.CDS.2855 and (ERR1022309.contigs.RAST.CDS.2460 or ERR1022309.contigs.RAST.CDS.1483) and ERR1022309.contigs.RAST.CDS.2886 and ERR1022309.contigs.RAST.CDS.2510 and ERR1022309.contigs.RAST.CDS.993 and unknown gene and ERR1022309.contigs.RAST.CDS.501 and ERR1022309.contigs.RAST.CDS.544 | -
Protein biosynthesis | => Protein biosynthesis | cytosol | - | ERR1022309.contigs.RAST.CDS.2859 and ERR1022309.contigs.RAST.CDS.507 and ERR1022309.contigs.RAST.CDS.2626 and ERR1022309.contigs.RAST.CDS.1287 and ERR1022309.contigs.RAST.CDS.1292 and ERR1022309.contigs.RAST.CDS.1297 and ERR1022309.contigs.RAST.CDS.1288 and ERR1022309.contigs.RAST.CDS.634 and ERR1022309.contigs.RAST.CDS.2755 and ERR1022309.contigs.RAST.CDS.41 and ERR1022309.contigs.RAST.CDS.340 and ERR1022309.contigs.RAST.CDS.1298 and ERR1022309.contigs.RAST.CDS.1285 and ERR1022309.contigs.RAST.CDS.1286 and ERR1022309.contigs.RAST.CDS.1681 and ERR1022309.contigs.RAST.CDS.1313 and ERR1022309.contigs.RAST.CDS.39 and ERR1022309.contigs.RAST.CDS.531 and ERR1022309.contigs.RAST.CDS.2487 and ERR1022309.contigs.RAST.CDS.100 and ERR1022309.contigs.RAST.CDS.1294 and ERR1022309.contigs.RAST.CDS.1764 and unknown gene and ERR1022309.contigs.RAST.CDS.1302 and ERR1022309.contigs.RAST.CDS.2964 and ERR1022309.contigs.RAST.CDS.1305 and ERR1022309.contigs.RAST.CDS.1300 and ERR1022309.contigs.RAST.CDS.2484 and ERR1022309.contigs.RAST.CDS.2844 and ERR1022309.contigs.RAST.CDS.1680 and (ERR1022309.contigs.RAST.CDS.416 or ERR1022309.contigs.RAST.CDS.85) and ERR1022309.contigs.RAST.CDS.2813 and ERR1022309.contigs.RAST.CDS.1293 and ERR1022309.contigs.RAST.CDS.1291 and ERR1022309.contigs.RAST.CDS.1867 and ERR1022309.contigs.RAST.CDS.2960 and ERR1022309.contigs.RAST.CDS.2541 and ERR1022309.contigs.RAST.CDS.2632 and ERR1022309.contigs.RAST.CDS.1315 and ERR1022309.contigs.RAST.CDS.1489 and ERR1022309.contigs.RAST.CDS.1289 and (ERR1022309.contigs.RAST.CDS.37 or ERR1022309.contigs.RAST.CDS.633) and ERR1022309.contigs.RAST.CDS.1304 and ERR1022309.contigs.RAST.CDS.1311 and ERR1022309.contigs.RAST.CDS.1290 and ERR1022309.contigs.RAST.CDS.1739 and ERR1022309.contigs.RAST.CDS.2631 and ERR1022309.contigs.RAST.CDS.1694 and ERR1022309.contigs.RAST.CDS.1312 and ERR1022309.contigs.RAST.CDS.2483 and ERR1022309.contigs.RAST.CDS.1299 and ERR1022309.contigs.RAST.CDS.2896 and ERR1022309.contigs.RAST.CDS.2467 and ERR1022309.contigs.RAST.CDS.2367 and unknown gene and ERR1022309.contigs.RAST.CDS.1412 and ERR1022309.contigs.RAST.CDS.2491 and ERR1022309.contigs.RAST.CDS.557 and ERR1022309.contigs.RAST.CDS.545 and ERR1022309.contigs.RAST.CDS.1117 and ERR1022309.contigs.RAST.CDS.2814 and ERR1022309.contigs.RAST.CDS.2586 and ERR1022309.contigs.RAST.CDS.1866 and ERR1022309.contigs.RAST.CDS.1295 and ERR1022309.contigs.RAST.CDS.2468 and ERR1022309.contigs.RAST.CDS.1971 and ERR1022309.contigs.RAST.CDS.1000 and ERR1022309.contigs.RAST.CDS.40 and unknown gene and ERR1022309.contigs.RAST.CDS.1301 and ERR1022309.contigs.RAST.CDS.1819 and ERR1022309.contigs.RAST.CDS.1296 and ERR1022309.contigs.RAST.CDS.2753 and unknown gene and ERR1022309.contigs.RAST.CDS.338 and ERR1022309.contigs.RAST.CDS.1908 and ERR1022309.contigs.RAST.CDS.1303 | -
RNA transcription | => RNA transcription | cytosol | - | ERR1022309.contigs.RAST.CDS.1314 and ERR1022309.contigs.RAST.CDS.1482 and ERR1022309.contigs.RAST.CDS.1733 and unknown gene and ERR1022309.contigs.RAST.CDS.2852 and unknown gene and ERR1022309.contigs.RAST.CDS.2481 and ERR1022309.contigs.RAST.CDS.2961 and ERR1022309.contigs.RAST.CDS.516 and ERR1022309.contigs.RAST.CDS.546 and unknown gene and ERR1022309.contigs.RAST.CDS.2480 and ERR1022309.contigs.RAST.CDS.119 | -
Boundary reactions, cytosol, leaves the system: 2-(Hydroxymethyl)phenol; 4-Hydroxy-benzyl alcohol; 5-deoxyribose; Hydroquinone; Biotin.
Boundary reactions, cytosol, both ways: 4,5-dihydroxy-2,3-pentanedione; Produced biomass; Peptidoglycan polymer (n-1 subunits).
Boundary reactions, extracellular space, both ways: meso-2,6-Diaminoheptanedioate; 2-Dehydro-3-deoxy-D-gluconate; trans-4-hydroxy-L-proline; Acetate; Acetaldehyde; N-acetyl-D-glucosamine; N-acetylneuraminate; Adenosylcobalamin; L-alanine; L-alanyl-L-aspartate; L-alanyl-L-glutamine; L-alanyl-L-glutamate; L-alanylglycine; L-alanyl-L-histidine; L-alanyl-L-leucine; L-alanyl-L-threonine; L-arabinose; Arabinotriose; Arbutin; L-arginine; Biotin; calcium(2+); Cob(I)alamin; Cob(II)alamin; Cadmium; cellobiose; L-cysteinylglycine; Chloride; Carbon dioxide; Co2+; chromate; Cu2+; L-cysteine; laurate; 2-deoxy-D-ribose; Ethanol; Fe2+; Fe3+; Folate; Formate; D-Fructose; D-Galactose; galactitol; D-Glucosamine; D-glucose; L-glutamine; L-glutamate; Glycine; Glycyl-L-asparagine; Glycyl-L-aspartate; Glycerol; Gly-Cys; Glycyl-L-glutamine; Glycyl-L-glutamate; Glycylleucine; Glycyl-L-methionine; Glycylphenylalanine; Glycylproline; Glycyl-L-tyrosine; proton; Hydrogen; Water; Hg2+; L-histidine; Hypoxanthine; myo-inositol; Chicory inulin; potassium; Kestose (2 fru, 1 glc inulin-type fructo-oligosaccharide); Kestopentaose (4 fru, 1 glc inulin-type fructo-oligosaccharide); Kestotetraose (3 fru, 1 glc inulin-type fructo-oligosaccharide); Lactose; L-leucine; Maltose; Maltohexaose; maltotriose; D-Mannose; mannotriose (beta-1,4); Melibiose; L-methionyl-L-alanine; magnesium; Mn2+; D-Mannitol; Menaquinone 7; Sodium; Ammonium; O2; octadecanoate (n-C18:0); Ornithine; Lead; L-phenylalanine; Protoheme; hydrogenphosphate; L-proline; Putrescine; Raffinose; D-ribose; Riboflavin; Salicin; D-glucitol; Siroheme; sulfate; Spermidine; Stachyose; Succinate; Sucrose; Trehalose; L-tryptophan; tetradecanoate (n-C14:0); L-tyrosine; uracil; Xanthine; aldehydo-D-xylose; Zinc.

Genes: ERR1022309.contigs.RAST.CDS.2885, ERR1022309.contigs.RAST.CDS.2584, ERR1022309.contigs.RAST.CDS.539, ERR1022309.contigs.RAST.CDS.339, ERR1022309.contigs.RAST.CDS.426, ERR1022309.contigs.RAST.CDS.1659, ERR1022309.contigs.RAST.CDS.1929, ERR1022309.contigs.RAST.CDS.1016, ERR1022309.contigs.RAST.CDS.1158, ERR1022309.contigs.RAST.CDS.629, ERR1022309.contigs.RAST.CDS.543, ERR1022309.contigs.RAST.CDS.2015, ERR1022309.contigs.RAST.CDS.120, ERR1022309.contigs.RAST.CDS.1090, ERR1022309.contigs.RAST.CDS.1059, ERR1022309.contigs.RAST.CDS.449, ERR1022309.contigs.RAST.CDS.514, ERR1022309.contigs.RAST.CDS.2611, ERR1022309.contigs.RAST.CDS.605, ERR1022309.contigs.RAST.CDS.540, ERR1022309.contigs.RAST.CDS.2856, ERR1022309.contigs.RAST.CDS.813, ERR1022309.contigs.RAST.CDS.2855, ERR1022309.contigs.RAST.CDS.2460, ERR1022309.contigs.RAST.CDS.1483, ERR1022309.contigs.RAST.CDS.2886, ERR1022309.contigs.RAST.CDS.2510, ERR1022309.contigs.RAST.CDS.993, ERR1022309.contigs.RAST.CDS.501, ERR1022309.contigs.RAST.CDS.544, ERR1022309.contigs.RAST.CDS.2859, ERR1022309.contigs.RAST.CDS.507, ERR1022309.contigs.RAST.CDS.2626, ERR1022309.contigs.RAST.CDS.1287, ERR1022309.contigs.RAST.CDS.1292, ERR1022309.contigs.RAST.CDS.1297, ERR1022309.contigs.RAST.CDS.1288, ERR1022309.contigs.RAST.CDS.634, ERR1022309.contigs.RAST.CDS.2755, ERR1022309.contigs.RAST.CDS.41, ERR1022309.contigs.RAST.CDS.340, ERR1022309.contigs.RAST.CDS.1298, ERR1022309.contigs.RAST.CDS.1285, ERR1022309.contigs.RAST.CDS.1286, ERR1022309.contigs.RAST.CDS.1681, ERR1022309.contigs.RAST.CDS.1313, ERR1022309.contigs.RAST.CDS.39, ERR1022309.contigs.RAST.CDS.531, ERR1022309.contigs.RAST.CDS.2487, ERR1022309.contigs.RAST.CDS.100, ERR1022309.contigs.RAST.CDS.1294, ERR1022309.contigs.RAST.CDS.1764, ERR1022309.contigs.RAST.CDS.1302, ERR1022309.contigs.RAST.CDS.2964, ERR1022309.contigs.RAST.CDS.1305, ERR1022309.contigs.RAST.CDS.1300, ERR1022309.contigs.RAST.CDS.2484, ERR1022309.contigs.RAST.CDS.2844, ERR1022309.contigs.RAST.CDS.1680, ERR1022309.contigs.RAST.CDS.416, ERR1022309.contigs.RAST.CDS.85, ERR1022309.contigs.RAST.CDS.2813, ERR1022309.contigs.RAST.CDS.1293, ERR1022309.contigs.RAST.CDS.1291, ERR1022309.contigs.RAST.CDS.1867, ERR1022309.contigs.RAST.CDS.2960, ERR1022309.contigs.RAST.CDS.2541, ERR1022309.contigs.RAST.CDS.2632, ERR1022309.contigs.RAST.CDS.1315, ERR1022309.contigs.RAST.CDS.1489, ERR1022309.contigs.RAST.CDS.1289, ERR1022309.contigs.RAST.CDS.37, ERR1022309.contigs.RAST.CDS.633, ERR1022309.contigs.RAST.CDS.1304, ERR1022309.contigs.RAST.CDS.1311, ERR1022309.contigs.RAST.CDS.1290, ERR1022309.contigs.RAST.CDS.1739, ERR1022309.contigs.RAST.CDS.2631, ERR1022309.contigs.RAST.CDS.1694, ERR1022309.contigs.RAST.CDS.1312, ERR1022309.contigs.RAST.CDS.2483, ERR1022309.contigs.RAST.CDS.1299, ERR1022309.contigs.RAST.CDS.2896, ERR1022309.contigs.RAST.CDS.2467, ERR1022309.contigs.RAST.CDS.2367, ERR1022309.contigs.RAST.CDS.1412, ERR1022309.contigs.RAST.CDS.2491, ERR1022309.contigs.RAST.CDS.557, ERR1022309.contigs.RAST.CDS.545, ERR1022309.contigs.RAST.CDS.1117, ERR1022309.contigs.RAST.CDS.2814, ERR1022309.contigs.RAST.CDS.2586, ERR1022309.contigs.RAST.CDS.1866, ERR1022309.contigs.RAST.CDS.1295, ERR1022309.contigs.RAST.CDS.2468, ERR1022309.contigs.RAST.CDS.1971, ERR1022309.contigs.RAST.CDS.1000, ERR1022309.contigs.RAST.CDS.40, ERR1022309.contigs.RAST.CDS.1301, ERR1022309.contigs.RAST.CDS.1819, ERR1022309.contigs.RAST.CDS.1296, ERR1022309.contigs.RAST.CDS.2753, ERR1022309.contigs.RAST.CDS.338, ERR1022309.contigs.RAST.CDS.1908, ERR1022309.contigs.RAST.CDS.1303, ERR1022309.contigs.RAST.CDS.1314, ERR1022309.contigs.RAST.CDS.1482, ERR1022309.contigs.RAST.CDS.1733, ERR1022309.contigs.RAST.CDS.2852, ERR1022309.contigs.RAST.CDS.2481, ERR1022309.contigs.RAST.CDS.2961, ERR1022309.contigs.RAST.CDS.516, ERR1022309.contigs.RAST.CDS.546, ERR1022309.contigs.RAST.CDS.2480, ERR1022309.contigs.RAST.CDS.119